# Lipid metabolism > glycerolipid biosynthesis > cardiolipin

Organism: Chara braunii
Source: MapMan bin assignment (PLAZA 5.0)

Lipid metabolism > glycerolipid biosynthesis > cardiolipin > cardiolipin synthase (1):
CBR_g8026

Lipid metabolism > glycerolipid biosynthesis > cardiolipin > cardiolipin deacylase (1):
CBR_g53937

Identifier: 5.2.8
Parent bin: Lipid metabolism > glycerolipid biosynthesis
Child terms with annotated genes: Lipid metabolism > glycerolipid biosynthesis > cardiolipin > cardiolipin synthase (1); Lipid metabolism > glycerolipid biosynthesis > cardiolipin > cardiolipin deacylase (1)
